Pathway: Breast cancer - Bubalus kerabau (carabao)
KEGG pathway bke05224
Organism: Bubalus kerabau (carabao) (Eukaryotes > Animals > Mammals > Artiodactyla)
Genes are placed on KEGG's reference pathway by orthology. The organism may not use every step.
Only part of this genome's gene assignments is listed here.
Class: Human Diseases > Cancer: specific types

[Interactions and regulation (reference wiring, genes placed by orthology)]
- Estradiol-17beta binds the complex of NCOA1/NCOA3 + FOS/JUN/SP1 + ESR1/ESR2.
- ESR1/ESR2 induces expression of MYC.
- Estradiol-17beta binds ESR1/ESR2.
- Progesterone binds PGR.
- Estradiol-17beta binds the complex of NCOA1/NCOA3 + ESR1/ESR2.
- Progesterone binds the complex of PGR + NCOA1/NCOA3.
- FGF1 group (FGF1, FGF7, FGF9, FGF22, FGF10, FGF18, FGF16, FGF6, FGF20, FGF17, FGF3, FGF4, FGF5, FGF23) activates FGFR1.
- FGFR1 activates SHC1 group (SHC1, SHC2, SHC3, SHC4) and PIK3CA group (PIK3CA, PIK3CB, PIK3CD, PIK3R2, PIK3R1, PIK3R3).
- SHC1 group activates GRB2.
- GRB2 activates SOS2/SOS1.
- SOS2/SOS1 activates HRAS/KRAS/NRAS.
- HRAS/KRAS/NRAS activates ARAF/BRAF/RAF1.
- ARAF/BRAF/RAF1 activates MAP2K1/MAP2K2 by phosphorylation.
- MAP2K1/MAP2K2 activates MAPK1/MAPK3 by phosphorylation.
- PIK3CA group activates Phosphatidylinositol-3,4,5-trisphosphate.
- Phosphatidylinositol-3,4,5-trisphosphate activates AKT2/AKT1/AKT3.
- AKT2/AKT1/AKT3 indirectly activates MTOR.
- MTOR activates RPS6KB1/RPS6KB2.
- ERBB2 activates SHC1 group and PIK3CA group.
- PTEN inhibits Phosphatidylinositol-3,4,5-trisphosphate by dephosphorylation.
- PGR induces expression of WNT1/WNT4 and TNFSF11.
- IGF1 activates IGF1R.
- IGF1R activates SHC1 group and PIK3CA group.
- EGF activates EGFR.
- EGFR activates SHC1 group and PIK3CA group.
- CDK4/CDK6 phosphorylates RB1.
- RB1 dissociates from E2F1/E2F2/E2F3.
- JAG1/JAG2 activates NOTCH1 group (NOTCH1, NOTCH2, NOTCH3, NOTCH4).
- NOTCH1 group induces expression of ERBB2, HES1/HES5, HEY2/HEY1/HEYL and FLT4.
- HES1/HES5 induces expression of CDKN1A, MYC, NFKB2 and ERBB2.
- HEY2/HEY1/HEYL induces expression of CDKN1A, MYC, NFKB2 and ERBB2.
- KIT activates SHC1 group and PIK3CA group.
- DLL1/DLL4/DLL3 activates NOTCH1 group.
- WNT2B group (WNT2B, WNT2, WNT4, WNT5A, WNT5B, WNT6, WNT7A, WNT7B, WNT10A, WNT10B, WNT11, WNT16, WNT1) activates the complex of LRP6/LRP5 + FZD7 group (FZD7, FZD1, FZD2, FZD3, FZD4, FZD8, FZD5, FZD6, FZD10, FZD9).
- FZD7 group activates DVL3/DVL2/DVL1.
- DVL3/DVL2/DVL1 inhibits GSK3B.
- GSK3B inhibits CTNNB1 by phosphorylation.
- GSK3B binds AXIN1/AXIN2.
- AXIN1/AXIN2 binds APC/APC2.
- CTNNB1 activates TCF7/TCF7L2/LEF1.
- TCF7/TCF7L2/LEF1 induces expression of MYC.
- FRAT2 binds DVL3/DVL2/DVL1.

[Genes]
- WNT2B (129654950): wingless-type MMTV integration site family, member 2 [K00182]
- WNT2 (129659162): wingless-type MMTV integration site family, member 2 [K00182]
- WNT4 (129647081): wingless-type MMTV integration site family, member 4 [K00408]
- WNT5A (129635590): wingless-type MMTV integration site family, member 5 [K00444]
- WNT5B (129641331): wingless-type MMTV integration site family, member 5 [K00444]
- WNT6 (129646772): wingless-type MMTV integration site family, member 6 [K00445]
- WNT7A (129635016): wingless-type MMTV integration site family, member 7 [K00572]
- WNT7B (129641288): wingless-type MMTV integration site family, member 7 [K00572]
- PIK3CA (129643848): phosphatidylinositol-4,5-bisphosphate 3-kinase catalytic subunit alpha/beta/delta [K00922; EC 2.7.1.153]
- PIK3CB (129644127): phosphatidylinositol-4,5-bisphosphate 3-kinase catalytic subunit alpha/beta/delta [K00922; EC 2.7.1.153]
- PIK3CD (129653077): phosphatidylinositol-4,5-bisphosphate 3-kinase catalytic subunit alpha/beta/delta [K00922; EC 2.7.1.153]
- PTEN (129636851): phosphatidylinositol-3,4,5-trisphosphate 3-phosphatase and dual-specificity protein phosphatase PTEN [K01110; EC 3.1.3.16, 3.1.3.48, 3.1.3.67]
- WNT10A (129646771): wingless-type MMTV integration site family, member 10 [K01357]
- WNT10B (129653151): wingless-type MMTV integration site family, member 10 [K01357]
- WNT11 (129629225): wingless-type MMTV integration site family, member 11 [K01384]
- WNT16 (129659439): wingless-type MMTV integration site family, member 16 [K01558]
- APC (129620786): adenomatosis polyposis coli protein [K02085]
- APC2 (129631966): adenomatosis polyposis coli protein [K02085]
- CDK4 (129650362): cyclin-dependent kinase 4 [K02089; EC 2.7.11.22]
- CDK6 (129658878): cyclin-dependent kinase 6 [K02091; EC 2.7.11.22]
- CTNNB1 (129635398): catenin beta 1 [K02105]
- AXIN1 (129637422): axin 1 [K02157]
- BAX (129632171): apoptosis regulator BAX [K02159]
- FZD2 (129651181): frizzled 2 [K02235]
- FZD3 (129649843): frizzled 3 [K02329]
- DVL3 (129643798): segment polarity protein dishevelled [K02353]
- DVL2 (129649368): segment polarity protein dishevelled [K02353]
- DVL1 (129653158): segment polarity protein dishevelled [K02353]
- FZD4 (129652681): frizzled 4 [K02354]
- FZD8 (129626228): frizzled 5/8 [K02375]
- FZD5 (129646702): frizzled 5/8 [K02375]
- FZD6 (129626986): frizzled 6 [K02376]
- FZD7 (129646643): frizzled 1/7 [K02432]
- FZD1 (129658852): frizzled 1/7 [K02432]
- NOTCH1 (129623720): Notch 1 [K02599]
- TCF7 (129632259): transcription factor 7 [K02620]
- PIK3R2 (129623668): phosphoinositide-3-kinase regulatory subunit alpha/beta/delta [K02649]
- PIK3R1 (129633234): phosphoinositide-3-kinase regulatory subunit alpha/beta/delta [K02649]
- PIK3R3 (129655509): phosphoinositide-3-kinase regulatory subunit alpha/beta/delta [K02649]
- HRAS (129652171): GTPase HRas [K02833]
- FZD10 (129629711): frizzled 9/10 [K02842]
- FZD9 (129638033): frizzled 9/10 [K02842]
- LRP6 (129645122): low density lipoprotein receptor-related protein 5/6 [K03068]
- LRP5 (129652239): low density lipoprotein receptor-related protein 5/6 [K03068]
- GSK3B (129643572): glycogen synthase kinase 3 beta [K03083; EC 2.7.11.26]
- FRAT2 (129636778): frequently rearranged in advanced T-cell lymphomas 2 [K03096]
- SOS2 (129621308): son of sevenless [K03099]
- SOS1 (129622942): son of sevenless [K03099]
- WNT1 (129641697): wingless-type MMTV integration site family, member 1 [K03209]
- POLK (129620837): DNA polymerase kappa [K03511; EC 2.7.7.7]
- EGF (129657394): epidermal growth factor [K04357]
- FGF7 (129621494): fibroblast growth factor [K04358]
- FGF9 (129624520): fibroblast growth factor [K04358]
- FGF22 (129631582): fibroblast growth factor [K04358]
- FGF10 (129633115): fibroblast growth factor [K04358]
- FGF18 (129633142): fibroblast growth factor [K04358]
- FGF16 (129639275): fibroblast growth factor [K04358]
- FGF6 (129641341): fibroblast growth factor [K04358]
- FGF20 (129644635): fibroblast growth factor [K04358]
- FGF17 (129650972): fibroblast growth factor [K04358]
- FGF3 (129653561): fibroblast growth factor [K04358]
- FGF4 (129653562): fibroblast growth factor [K04358]
- FGF5 (129658033): fibroblast growth factor [K04358]
- EGFR (129634993): epidermal growth factor receptor [K04361; EC 2.7.10.1]
- FGFR1 (129643001): fibroblast growth factor receptor 1 [K04362; EC 2.7.10.1]
- GRB2 (129648635): growth factor receptor-bound protein 2 [K04364]
- BRAF (129659580): B-Raf proto-oncogene serine/threonine-protein kinase [K04365; EC 2.7.11.1]
- RAF1 (129634939): RAF proto-oncogene serine/threonine-protein kinase [K04366; EC 2.7.11.1]
- MAP2K1 (129620923): mitogen-activated protein kinase kinase 1 [K04368; EC 2.7.12.2]
- MAP2K2 (129627606): mitogen-activated protein kinase kinase 2 [K04369; EC 2.7.12.2]
- MAPK1 (129629641): mitogen-activated protein kinase 1/3 [K04371; EC 2.7.11.24]
- MAPK3 (129637806): mitogen-activated protein kinase 1/3 [K04371; EC 2.7.11.24]
- MYC (129626603): Myc proto-oncogene protein [K04377]
- FOS (129621813): proto-oncogene protein c-fos [K04379]
- AXIN2 (129648537): axin 2 [K04385]
- GADD45B (129642090): growth arrest and DNA-damage-inducible protein [K04402]
- GADD45G (129650531): growth arrest and DNA-damage-inducible protein [K04402]
- GADD45A (129655295): growth arrest and DNA-damage-inducible protein [K04402]
- JUN (129655379): transcription factor AP-1 [K04448]
- AKT2 (129630832): RAC serine/threonine-protein kinase [K04456; EC 2.7.11.1]
- AKT1 (129633877): RAC serine/threonine-protein kinase [K04456; EC 2.7.11.1]
- AKT3 (129652971): RAC serine/threonine-protein kinase [K04456; EC 2.7.11.1]
- NFKB2 (129636761): nuclear factor of kappa light polypeptide gene enhancer in B-cells 2 [K04469]
- TCF7L2 (129636647): transcription factor 7-like 2 [K04491]
- LEF1 (129657584): lymphoid enhancer-binding factor 1 [K04492]
- SP1 (129654690): transcription factor Sp1 [K04684]
- RPS6KB1 (129649709): ribosomal protein S6 kinase beta [K04688; EC 2.7.11.1]
- RPS6KB2 (129652260): ribosomal protein S6 kinase beta [K04688; EC 2.7.11.1]
- ERBB2 (129649034): receptor tyrosine-protein kinase erbB-2 [K05083; EC 2.7.10.1]
- IGF1R (129634393): insulin-like growth factor 1 receptor [K05087; EC 2.7.10.1]
- KIT (129657871): proto-oncogene tyrosine-protein kinase Kit [K05091; EC 2.7.10.1]
- FLT4 (129622239): FMS-like tyrosine kinase 4 [K05097; EC 2.7.10.1]
- IGF1 (129648700): insulin-like growth factor 1 [K05459]
- TNFSF11 (129624296): tumor necrosis factor ligand superfamily member 11 [K05473]
- DLL1 (129620260): delta [K06051]
- DLL4 (129621241): delta [K06051]
- DLL3 (129630921): delta [K06051]
- JAG1 (129625282): jagged-1 [K06052]
- HES1 (129643710): hairy and enhancer of split 1 [K06054]
- HES5 (129654017): hairy and enhancer of split 5 [K06055]
- SHC1 (129654671): SHC-transforming protein 1 [K06279]
- RB1 (129624350): retinoblastoma-associated protein [K06618]
- E2F3 (129645501): transcription factor E2F3 [K06620]
- CDKN1A (129645971): cyclin-dependent kinase inhibitor 1A [K06625]
- MTOR (129653055): serine/threonine-protein kinase mTOR [K07203; EC 2.7.11.1]
- KRAS (129646279): GTPase KRas [K07827]
- NRAS (129654901): GTPase NRas [K07828]
- ESR1 (129620160): estrogen receptor alpha [K08550]
- ESR2 (129621650): estrogen receptor beta [K08551]
- PGR (129628153): progesterone receptor [K08556]
- BRCA2 (129624449): breast cancer 2 susceptibility protein [K08775]
- ARAF (129638604): A-Raf proto-oncogene serine/threonine-protein kinase [K08845; EC 2.7.11.1]
- HEY2 (129619700): hairy and enhancer of split related with YRPW motif [K09091]
- HEY1 (129626838): hairy and enhancer of split related with YRPW motif [K09091]
- HEYL (129655646): hairy and enhancer of split related with YRPW motif [K09091]
- NCOA1 (129623394): nuclear receptor coactivator 1 [K09101; EC 2.3.1.48]
- E2F2 (129647066): transcription factor E2F2 [K09389]
- DDB2 (129627646): DNA damage-binding protein 2 [K10140]
- BRCA1 (129648938): breast cancer type 1 susceptibility protein [K10605; EC 2.3.2.27]
- NCOA3 (129626049): nuclear receptor coactivator 3 [K11256; EC 2.3.1.48]
- BAK1 (129646039): Bcl-2 homologous antagonist/killer [K14021]
- SHC2 (129642198): SHC-transforming protein 2 [K17447]
- SHC3 (129651700): SHC-transforming protein 3 [K17448]
- SHC4 (129621498): SHC-transforming protein 4 [K17449]
- E2F1 (129625855): transcription factor E2F1 [K17454]
- FGF1 (129634375): fibroblast growth factor 1 [K18496]
- NOTCH2 (129654850): Notch 2 [K20994]
- NOTCH3 (129624451): Notch 3 [K20995]
- NOTCH4 (129645782): Notch 4 [K20996]
- JAG2 (129634074): jagged-2 [K21635]
- FGF23 (129641339): fibroblast growth factor 23 [K22428]
